# Degradation of flavonoids - Ketogulonicigenium robustum
KEGG pathway kro00946
Organism: Ketogulonicigenium robustum (Prokaryotes > Bacteria > Alphaproteobacteria > Ketogulonicigenium)
Projected from a reference pathway through KEGG orthologs, so not all of it need apply to this organism.
Class: Metabolism > Biosynthesis of other secondary metabolites

Flavonoids are polyphenolic compounds with the C6-C3-C6 skeleton structure. Natural flavonoids, including their O-glycoside and C-glycoside forms, are synthesized as plant secondary metabolites and thus ubiquitously found in foods of plant origin. Because of the potential health benefits of dietary flavonoids, there has been much interest in characterizing the involvement of gut microbiome and identifying key metabolites and their interactions. For example, equol metabolized from soy products is known to have estrogenic activity.

Reactions:
- Daidzin => Daidzein. Daidzin + H2O <=> Daidzein + beta-D-Glucose (R13051, EC 3.2.1.21). Catalysed by beta-glucosidase: BVG79_01150, bglX (BVG79_p1000024); beta-glucosidase: bglA (BVG79_01235).
- Genistin => Genistein. Genistin + H2O <=> Genistein + beta-D-Glucose (R13052, EC 3.2.1.21). Catalysed by beta-glucosidase: BVG79_01150, bglX; beta-glucosidase: bglA.
- Isoquercitrin => Quercetin. Isoquercitrin + H2O <=> Quercetin + beta-D-Glucose (R13065, EC 3.2.1.21). Catalysed by beta-glucosidase: BVG79_01150, bglX; beta-glucosidase: bglA.
- Naringenin 7-O-beta-D-glucoside => Naringenin. Naringenin 7-O-beta-D-glucoside + H2O <=> Naringenin + beta-D-Glucose (R13081, EC 3.2.1.21). Catalysed by beta-glucosidase: BVG79_01150, bglX; beta-glucosidase: bglA.
